Organism: Xanthomarina maritima. Proteins placed by automatic annotation (unreviewed entries).

Sub-pathway: 7,8-dihydroneopterin triphosphate from GTP
Step 1 of 1: GTP cyclohydrolase I (EC 3.5.4.16). Genes: folE (FVF61_00975, A0A5D0GKU4)
  GTP + H2O = 7,8-dihydroneopterin 3'-triphosphate + formate + H(+) [RHEA:17473]

Pathway: 7,8-dihydroneopterin triphosphate biosynthesis (cofactor biosynthesis) in Xanthomarina maritima.
